Menaquinone biosynthesis in Desulforhopalus singaporensis

Class: Quinol/quinone metabolism. Proteins placed by automatic annotation (unreviewed entries).

Sub-pathway: menaquinol from 1,4-dihydroxy-2-naphthoate
Step 1 of 2: 1,4-dihydroxy-2-naphthoate polyprenyltransferase (EC 2.5.1.74). Genes: menA (SAMN05660330_00583, A0A1H0KQA2)
  an all-trans-polyprenyl diphosphate + 1,4-dihydroxy-2-naphthoate + H(+) = a 2-demethylmenaquinol + CO2 + diphosphate [RHEA:26478]
Step 2 of 2: demethylmenaquinone methyltransferase (EC 2.1.1.163). Genes: menG (SAMN05660330_03893, A0A1H0V655)
  a 2-demethylmenaquinol + S-adenosyl-L-methionine = a menaquinol + S-adenosyl-L-homocysteine + H(+) [RHEA:42640]

Not placed at a step:
Member: futalosine hydrolase (EC 3.2.2.26). Genes: mqnB (SAMN05660330_03069, A0A1H0TH31)
  futalosine + H2O = dehypoxanthine futalosine + hypoxanthine [RHEA:25904]
Member: aminodeoxyfutalosine synthase (EC 2.5.1.120). Genes: mqnE (SAMN05660330_01599, A0A1H0PCJ4)
  3-[(1-carboxyvinyl)-oxy]benzoate + S-adenosyl-L-methionine + H2O = 6-amino-6-deoxyfutalosine + hydrogencarbonate + L-methionine + H(+) [RHEA:33075]
Member: cyclic dehypoxanthinyl futalosine synthase (EC 1.21.98.1). Genes: mqnC (SAMN05660330_01600, A0A1H0PCJ0)
  dehypoxanthine futalosine + S-adenosyl-L-methionine = cyclic dehypoxanthinylfutalosinate + 5'-deoxyadenosine + L-methionine + H(+) [RHEA:33083]
Member: 5,8-dihydroxy-2-naphthoate synthase (EC 4.1.99.29). Genes: mqnD (SAMN05660330_03068, A0A1H0TH13)
  cyclic dehypoxanthinylfutalosinate = 1,4-dihydroxy-6-naphthoate + dihydroxyacetone [RHEA:33087]
Member: chorismate dehydratase (EC 4.2.1.151). Genes: mqnA (SAMN05660330_01602, A0A1H0PCP6)
  chorismate = 3-[(1-carboxyvinyl)-oxy]benzoate + H2O [RHEA:40051]
